GMP biosynthesis via salvage pathway in Desulfomicrobium orale DSM 12838

Class: Purine metabolism. Proteins placed by automatic annotation (unreviewed entries).

Other members. Genes: AXF15_01465 (A0A0X8JND6)
